Glycogen biosynthesis in Pseudogymnoascus verrucosus

Class: Glycan biosynthesis. Proteins placed by automatic annotation (unreviewed entries).

Member: glycogen(starch) synthase (EC 2.4.1.11). Genes: GSY1 (VE01_05392, A0A1B8GL01)
  [(1->4)-alpha-D-glucosyl](n) + UDP-alpha-D-glucose = [(1->4)-alpha-D-glucosyl](n+1) + UDP + H(+) [RHEA:18549]
Other members. Genes: VE01_10295 (A0A1B8G881), VE01_10044 (A0A1B8G8J6), GLC3 (VE01_03068, A0A1B8GRH6)
